# Itga8
Organism: Rattus norvegicus

Ligands in cell-cell communication lists:
1. Fn1 (Fibronectin): listed by ConnectomeDB2025; inferred from the human pair; PMID 7559467, 7626807
2. Mfge8 (Lactadherin): listed by ConnectomeDB2025; inferred from the human pair; PMID 27092791
3. Npnt: listed by ConnectomeDB2025; inferred from the human pair; PMID 11470831
4. Spp1 (Osteopontin): listed by ConnectomeDB2025; inferred from the human pair; PMID 35414038
5. Tgfb1 (Transforming growth factor beta-1 proprotein): listed by ConnectomeDB2025; inferred from the human pair; PMID 12415008
6. Tgfb3 (Transforming growth factor beta-3 proprotein): listed by ConnectomeDB2025; inferred from the human pair; PMID 12415008
7. Tnc: listed by ConnectomeDB2025; inferred from the human pair; PMID 7559467
8. Vtn: listed by ConnectomeDB2025; inferred from the human pair; PMID 7559467